Glycolysis / Gluconeogenesis in Mycobacterium gilvum Spyr1
Subsystem of EMBL GEMs Mycobacterium gilvum Spyr1, a genome-scale metabolic model of Mycobacterium gilvum Spyr1. It holds 24 reactions and 37 genes.
The model file names no subsystems; reactions are grouped by the subsystem or pathway that their identifiers have in BiGG, VMH, KEGG or MetaCyc, so a group may be only a fragment of its pathway.

1. Alcohol dehydrogenase (ethanol, NADP) (ALCD2y), EC 1.1.1.1, 1.1.1.184, 1.1.1.2
   Ethanol + Nicotinamide adenine dinucleotide phosphate <-> Acetaldehyde + H+ + Nicotinamide adenine dinucleotide phosphate - reduced  (cytosol)
   Genes: WP_011894025.1 or WP_013470527.1

2. Enolase (ENO), EC 4.2.1.11
   D-Glycerate 2-phosphate <-> H2O + Phosphoenolpyruvate  (cytosol)
   Genes: WP_011892845.1

3. Pyruvate kinase (PYK), EC 2.7.1.40
   ADP + H+ + Phosphoenolpyruvate -> ATP + Pyruvate  (cytosol)
   Genes: WP_011894449.1 or WP_085978033.1

4. L-lactate dehydrogenase (LDH_L), EC 1.1.1.27
   L-Lactate + Nicotinamide adenine dinucleotide <-> H+ + Nicotinamide adenine dinucleotide - reduced + Pyruvate  (cytosol)
   Genes: WP_011895884.1 or WP_013470478.1

5. Pyruvate dehydrogenase (PDH), EC 2.3.1.12
   Coenzyme A + Nicotinamide adenine dinucleotide + Pyruvate -> Acetyl-CoA + CO2 + Nicotinamide adenine dinucleotide - reduced  (cytosol)
   Genes: WP_011891116.1 and WP_013471406.1 and WP_013471436.1

6. Phosphoenolpyruvate synthase (PPS), EC 2.7.9.2
   ATP + H2O + Pyruvate -> AMP + 2 H+ + Phosphoenolpyruvate + Phosphate  (cytosol)
   Genes: WP_011891493.1 or WP_013472679.1

7. Glucose 6 phosphate isomerase (G6PI3), EC 5.3.1.9
   Beta D glucose 6 phosphate <-> D-Fructose 6-phosphate  (cytosol)

8. Phosphofructokinase (PFK), EC 2.7.1.11
   ATP + D-Fructose 6-phosphate -> ADP + D-Fructose 1,6-bisphosphate + H+  (cytosol)
   Genes: WP_011895815.1 and WP_013472171.1

9. Fructose-bisphosphate aldolase (FBA), EC 4.1.2.13
   D-Fructose 1,6-bisphosphate <-> Dihydroxyacetone phosphate + Glyceraldehyde 3-phosphate  (cytosol)
   Genes: WP_013470529.1 or WP_013471766.1

10. Triose-phosphate isomerase (TPI), EC 5.3.1.1
   Dihydroxyacetone phosphate <-> Glyceraldehyde 3-phosphate  (cytosol)
   Genes: WP_013471842.1

11. Glyceraldehyde-3-phosphate dehydrogenase (GAPD), EC 1.2.1.59
   Glyceraldehyde 3-phosphate + Nicotinamide adenine dinucleotide + Phosphate <-> 3-Phospho-D-glyceroyl phosphate + H+ + Nicotinamide adenine dinucleotide - reduced  (cytosol)
   Genes: WP_013471844.1

12. Phosphoglycerate kinase (PGK), EC 2.7.2.3
   3-Phospho-D-glycerate + ATP <-> 3-Phospho-D-glyceroyl phosphate + ADP  (cytosol)
   Genes: WP_013471843.1

13. Fructose-bisphosphatase (FBP), EC 3.1.3.11
   D-Fructose 1,6-bisphosphate + H2O -> D-Fructose 6-phosphate + Phosphate  (cytosol)
   Genes: WP_011892955.1 or WP_011895297.1

14. Glucose-6-phosphate isomerase (PGI), EC 5.3.1.9
   D-Glucose 6-phosphate <-> D-Fructose 6-phosphate  (cytosol)
   Genes: WP_011892748.1

15. Glycine-cleavage complex (GCCc), EC 1.8.1.4
   Nicotinamide adenine dinucleotide + Dihydrolipolprotein -> H+ + Nicotinamide adenine dinucleotide - reduced + Lipoylprotein  (cytosol)

16. Hexokinase (D-glucose:ATP) (HEX1), EC 2.7.1.2
   ATP + D-Glucose -> ADP + D-Glucose 6-phosphate + H+  (cytosol)
   Genes: WP_013470927.1 or WP_013472735.1

17. PEPCK re (PEPCK_re), EC 4.1.1.32
   GTP + Oxaloacetate -> CO2 + GDP + Phosphoenolpyruvate  (cytosol)
   Genes: WP_011891452.1

18. Phosphoglycerate mutase (PGM), EC 5.4.2.12
   D-Glycerate 2-phosphate <-> 3-Phospho-D-glycerate  (cytosol)
   Genes: WP_011893771.1 or WP_011893922.1 or WP_011894423.1 or WP_013470604.1 or WP_013470625.1

19. 1,4-alpha-glucan branching enzyme (glycogen -> bglycogen) (GLBRAN2), EC 2.4.1.18
   Glycogen -> Branching glycogen  (cytosol)
   Genes: WP_013471194.1

20. Glycogen phosphorylase (GLCP2), EC 2.4.1.1
   Branching glycogen + Phosphate -> D-Glucose 1-phosphate  (cytosol)
   Genes: WP_085978080.1

21. Glucose-1-phosphate adenylyltransferase (GLGC), EC 2.7.7.27
   ATP + D-Glucose 1-phosphate + H+ -> ADPglucose + Diphosphate  (cytosol)
   Genes: WP_011893079.1

22. Glycogen synthase (ADPGlc) (GLCS1), EC 2.4.1.21
   ADPglucose -> ADP + Glycogen + H+  (cytosol)
   Genes: WP_013472846.1

23. Glycogen phosphorylase (GLCP)
   Glycogen + Phosphate -> D-Glucose 1-phosphate  (cytosol)
   Genes: WP_013471194.1 or WP_013471195.1 or WP_085978080.1

24. Glycogen debranching enzyme (bglycogen -> glycogen) (GLDBRAN2), EC 2.4.1.18
   Branching glycogen -> Glycogen  (cytosol)
   Genes: WP_011891987.1 or WP_013471811.1